Organism: Ostreococcus lucimarinus
Source: MapMan bin assignment (Mercator4 X4, Ensembl Plants 39)

Type-II (2):
- NDA2 (NADH dehydrogenase, extrinsic)
- OSTLU_36839 (hypothetical protein)

Oxidase (2):
- OSTLU_4970 (predicted protein)
- OSTLU_4977 (predicted protein)

Uncoupling protein (1):
OSTLU_16269

MapMan bin: Cellular respiration > oxidative phosphorylation > alternative NAD(P)H dehydrogenase activities
Identifier: 2.4.2
Parent bin: Cellular respiration > oxidative phosphorylation
Child terms with annotated genes: Cellular respiration > oxidative phosphorylation > alternative NAD(P)H dehydrogenase activities > type-II NAD(P)H dehydrogenase activities (2); Cellular respiration > oxidative phosphorylation > alternative NAD(P)H dehydrogenase activities > alternative oxidase (2); Cellular respiration > oxidative phosphorylation > alternative NAD(P)H dehydrogenase activities > uncoupling protein (1)
